UDP-N-acetyl-D-galactosamine biosynthesis III in Paragemmobacter aquarius
Subsystem of Gemmobacter-aquarius (paromita98/RECONSTRUCTION-OF-GENOME-SCALE-METABOLIC-MODEL), a genome-scale metabolic model of Paragemmobacter aquarius. It holds 6 reactions and 2 genes.

1. D-glucose-6-phosphate aldose-ketose-isomerase (rxn00558_c0), EC 5.3.1.9
   D-glucose-6-phosphate ⇌ D-fructose-6-phosphate  (cytosol)
   Genes: NZ_CP028918_1_1829384_1827819
   KEGG R00771; MetaNetX MNXR106678

2. L-glutamine:D-fructose-6-phosphate isomerase (deaminating) (rxn00555_c0), EC 2.6.1.16, 5.3.1.19
   L-Glutamine + D-fructose-6-phosphate ⇌ L-Glutamate + D-Glucosamine phosphate  (cytosol)
   Genes: NZ_CP028918_1_1189724_1187910
   KEGG R00768; MetaNetX MNXR106675

3. L-glutamine:D-fructose-6-phosphate isomerase (deaminating) (rxn15064_c0), EC 2.6.1.16, 5.3.1.19
   L-Glutamine + 6-O-phosphonato-beta-D-fructofuranose ⇌ L-Glutamate + D-Glucosamine phosphate  (cytosol)
   Genes: NZ_CP028918_1_1189724_1187910

4. beta-D-Glucose 6-phosphate ketol-isomerase (rxn02380_c0), EC 5.3.1.9
   beta-D-Glucose 6-phosphate ⇌ D-fructose-6-phosphate  (cytosol)
   Genes: NZ_CP028918_1_1829384_1827819

5. alpha-D-Glucose 6-phosphate ketol-isomerase (rxn01977_c0), EC 5.3.1.9
   D-glucose-6-phosphate ⇌ beta-D-Glucose 6-phosphate  (cytosol)
   Genes: NZ_CP028918_1_1829384_1827819

6. alpha-D-Glucose 6-phosphate ketol-isomerase (rxn15364_c0), EC 5.3.1.9
   6-O-phosphonato-alpha-D-glucopyranose ⇌ 6-O-phosphonato-beta-D-fructofuranose  (cytosol)
   Genes: NZ_CP028918_1_1829384_1827819

Genes: NZ_CP028918_1_1189724_1187910, NZ_CP028918_1_1829384_1827819